Gut microbiome atlas model msp_0303: Pyruvate metabolism
Organism: unclassified Clostridiales 5 (metagenomic species pangenome msp_0303)
15 reactions.
The model file names no subsystems; reactions are grouped by the subsystem or pathway that their identifiers have in BiGG, VMH, KEGG or MetaCyc, so a group may be only a fragment of its pathway.

reaction | equation | compartment | EC | gene rule | PMID
rxn00159: (S)-Malate:NADP+ oxidoreductase(oxaloacetate-decarboxylating) | NAD + L-Malate <=> NADH + CO2 + Pyruvate | cytosol | 1.1.1.38, 1.1.1.39, 1.1.1.40, 4.1.1.3 | - | -
rxn00147: ATP:pyruvate,water phosphotransferase | H2O + ATP + Pyruvate => Phosphate + AMP + Phosphoenolpyruvate + H+ | cytosol | 2.7.9.2 | - | -
rxn00151: ATP:pyruvate,orthophosphate phosphotransferase | PPi + AMP + Phosphoenolpyruvate => ATP + Phosphate + Pyruvate + H+ | cytosol | 2.7.9.1 | - | -
rxn00152: Pyruvate:oxygen 2-oxidoreductase (phosphorylating) | O2 + Phosphate + Pyruvate + 2 H+ => CO2 + H2O2 + Acetylphosphate | cytosol | 1.2.3.3 | - | -
rxn00161: (S)-Malate:NADP+ oxidoreductase(oxaloacetate-decarboxylating) | NADP + L-Malate <=> NADPH + CO2 + Pyruvate | cytosol | 1.1.1.38, 1.1.1.39, 1.1.1.40, 4.1.1.3 | - | -
rxn01667: NTP:pyruvate O2-phosphotransferase | Phosphoenolpyruvate + NDP => Pyruvate + NTP | cytosol | 2.7.1.40 | - | -
rxn00162: Oxaloacetate carboxy-lyase | Oxaloacetate + H+ => CO2 + Pyruvate | cytosol | 4.1.1.3 | - | -
rxn00176: Acetyl adenylate:CoA ligase (AMP-forming) | CoA + Acetyl adenylate => AMP + Acetyl-CoA | cytosol | 6.2.1.1 | - | -
rxn00170: Acetyl-CoA hydrolase | H2O + Acetyl-CoA => CoA + Acetate + H+ | cytosol | 3.1.2.1 | - | -
rxn00226: Acetate:CoA ligase (AMP-forming) | PPi + Acetyl adenylate => ATP + Acetate + H+ | cytosol | 6.2.1.1 | - | -
rxn01053: (S)-lactaldehyde:NAD+ oxidoreductase | H2O + NAD + L-Lactaldehyde => NADH + 2 H+ + L-Lactate | cytosol | 1.2.1.21, 1.2.1.22 | - | -
rxn01274: S-(2-Hydroxyacyl)glutathione hydrolase | H2O + (R)-S-Lactoylglutathione => GSH + H+ + D-Lactate | cytosol | 3.1.2.6 | - | -
rxn01834: (R)-S-Lactoylglutathione methylglyoxal-lyase (isomerizing) | (R)-S-Lactoylglutathione => GSH + 2-Oxopropanal | cytosol | 4.4.1.5 | - | -
rxn00149: Pyruvaldehyde:NAD+ oxidoreductase | H2O + NAD + 2-Oxopropanal => NADH + Pyruvate + 2 H+ | cytosol | 1.2.1.22, 1.2.1.23 | - | -
rxn01831: (R)-Lactaldehyde:NAD+ oxidoreductase | NADH + H+ + 2-Oxopropanal => NAD + D-Lactaldehyde | cytosol | 1.1.1.78, 1.1.1.79, 1.1.1.21 | - | -